Frankia sp. Ccl3 (ModelSEED/ProjectNotebooks): Starch and sucrose metabolism
Organism: Frankia sp.
9 reactions and 9 genes.
The model file names no subsystems; reactions are grouped by the subsystem or pathway that their identifiers have in BiGG, VMH, KEGG or MetaCyc, so a group may be only a fragment of its pathway.

1. CTP:D-glucose-1-phosphate cytidylyltransferase, EC 2.7.7.33
   CTP + Glucose-1-phosphate ⇌ CDP-glucose + PPi  (cytosol)
   Genes: peg_3885 or peg_1544

2. alpha,alpha-Trehalose-6-phosphate phosphoglucohydrolase, EC 3.2.1.122, 3.2.1.93
   H2O + Trehalose 6-phosphate ⇌ D-Glucose + D-glucose-6-phosphate  (cytosol)
   Genes: GAP

3. alpha,alpha-Trehalose:orthophosphate beta-D-glucosyltransferase, EC 2.4.1.64
   Phosphate + TRHL + H+ ⇌ beta-D-Glucose 1-phosphate + D-Glucose  (cytosol)
   Genes: peg_4298

4. alpha-D-Glucoside glucohydrolase, EC 3.2.1.20
   H2O + Maltose ⇌ 2 D-Glucose  (cytosol)
   Genes: peg_1134

5. Maltose:orthophosphate 1-beta-D-glucosyltransferase, EC 2.4.1.8
   Phosphate + Maltose + H+ ⇌ beta-D-Glucose 1-phosphate + D-Glucose  (cytosol)
   Genes: peg_4298

6. beta-D-Glucose 1-phosphate 1,6-phosphomutase, EC 5.4.2.6
   beta-D-Glucose 1-phosphate ⇌ beta-D-Glucose 6-phosphate  (cytosol)
   Genes: peg_4299

7. ATP:alpha-D-glucose-1-phosphate adenyltransferase, EC 2.7.7.27
   Glucose-1-phosphate + ATP ⇌ ADPglucose + PPi  (cytosol)
   Genes: peg_1648

8. Maltose alpha-D-glucosylmutase, EC 5.4.99.16
   Maltose ⇌ TRHL  (cytosol)
   Genes: peg_3636

9. Trehalose-6-phosphate phosphohydrolase, EC 3.1.3.12
   H2O + Trehalose 6-phosphate → Phosphate + TRHL + H+  (cytosol)
   Genes: peg_4345

Genes: peg_3885, peg_1544, GAP, peg_1648, peg_4298, peg_4299, peg_1134, peg_3636, peg_4345